L-isoleucine biosynthesis in Rickettsia africae ESF-5

Class: Amino-acid biosynthesis. Proteins placed by automatic annotation (unreviewed entries).

Sub-pathway: L-isoleucine from 2-oxobutanoate
Step 4 of 4: branched-chain-amino-acid transaminase (EC 2.6.1.42). Genes: ilvE (RAF_ORF0553, C3PNF4)
  L-leucine + 2-oxoglutarate = 4-methyl-2-oxopentanoate + L-glutamate [RHEA:18321]
  L-valine + 2-oxoglutarate = 3-methyl-2-oxobutanoate + L-glutamate [RHEA:24813]
  L-isoleucine + 2-oxoglutarate = (S)-3-methyl-2-oxopentanoate + L-glutamate [RHEA:24801]
